Organism: Agrococcus sediminis. Proteins placed by automatic annotation (unreviewed entries).

Sub-pathway: L-cysteine from L-homocysteine and L-serine
Step 1 of 2: cystathionine beta-synthase (EC 4.2.1.22). Genes: FQ330_13005 (A0A5M8Q5R1)
  L-homocysteine + L-serine = L,L-cystathionine + H2O [RHEA:10112]

Pathway: L-cysteine biosynthesis (amino-acid biosynthesis) in Agrococcus sediminis.
